Organism: Panthera leo. Proteins placed by automatic annotation (unreviewed entries).

Sub-pathway: L-seryl-tRNA(Sec) from L-serine and tRNA(Sec)
Step 1 of 1: serine--tRNA ligase (EC 6.1.1.11). Genes: SARS1 (A0A8C8WXL0), ENSPLOG00000011246.1 (A0A8C8XDW0)
  tRNA(Ser) + L-serine + ATP = L-seryl-tRNA(Ser) + AMP + diphosphate + H(+) [RHEA:12292]
  tRNA(Sec) + L-serine + ATP = L-seryl-tRNA(Sec) + AMP + diphosphate + H(+) [RHEA:42580]
Step 1 of 1: serine--tRNA ligase (EC 6.1.1.11). Genes: SARS1 (A0A8C8WYE3)
  tRNA(Sec) + L-serine + ATP = L-seryl-tRNA(Sec) + AMP + diphosphate + H(+) [RHEA:42580]
  tRNA(Ser) + L-serine + ATP = L-seryl-tRNA(Ser) + AMP + diphosphate + H(+) [RHEA:12292]

Sub-pathway: selenocysteinyl-tRNA(Sec) from L-seryl-tRNA(Sec) (archaeal/eukaryal route)
Step 2 of 2: O-phospho-L-seryl-tRNA(Sec):L-selenocysteinyl-tRNA synthase (EC 2.9.1.2). Genes: ENSPLOG00000014441.1 (A0A8C8XKH3)
  O-phospho-L-seryl-tRNA(Sec) + selenophosphate + H2O = L-selenocysteinyl-tRNA(Sec) + 2 phosphate [RHEA:25041]

Pathway: selenocysteinyl-tRNA(Sec) biosynthesis (aminoacyl-trna biosynthesis) in Panthera leo.
